Glycogen biosynthesis in Mycolicibacterium elephantis DSM 44368

Class: Glycan biosynthesis. Proteins placed by automatic annotation (unreviewed entries).

Member: glucose-1-phosphate adenylyltransferase (EC 2.7.7.27). Genes: glgC (MELE44368_20405, A0A439DTF7)
  alpha-D-glucose 1-phosphate + ATP + H(+) = ADP-alpha-D-glucose + diphosphate [RHEA:12120]
Member: maltokinase (EC 2.7.1.175). Genes: MELE44368_04545 (A0A439DRU3)
  D-maltose + ATP = alpha-maltose 1-phosphate + ADP + H(+) [RHEA:31915]
Other members. Genes: glgB (MELE44368_19900, A0A439DTT9)
